Organism: Lotus japonicus
Source: MapMan bin assignment (MapMan store resource 543)

Genes assigned to this bin (1):
- lotjagi6g1v0319000

MapMan bin: Lipid metabolism > glycerolipid metabolism > phosphatidate biosynthesis > endoplasmic reticulum phosphatidate biosynthesis > glycerol-3-phosphate acyltransferase (GPAT9)
Identifier: 5.2.1.2.3
Parent bin: Lipid metabolism > glycerolipid metabolism > phosphatidate biosynthesis > endoplasmic reticulum phosphatidate biosynthesis
